External stimuli response > pathogen > defense mechanisms > WRKY33-dependent plant immunity > transcription factor (WRKY33)
Setaria italica, MapMan bin assignment (PLAZA 5.0)

Identifier: 26.9.3.3.1
Parent bin: External stimuli response > pathogen > defense mechanisms > WRKY33-dependent plant immunity

Genes assigned to this bin (3):
- Seita.3G282000
- Seita.3G206900
- Seita.5G365500
